UDP-α-D-xylose biosynthesis

Organism: Zea mays CML228
Source: MaizeGDB_E2P2_CML228 E2P2 pathway table (computationally predicted pathway/genome database)

Identifier: PWY-4821
Synonyms: UDP-xylose biosynthesis; UDP-D-xylose biosynthesis
Pathway class: UDP-sugar Biosynthesis
Sub-pathways: UDP-α-D-glucuronate biosynthesis (from UDP-glucose)
Linked pathways: UDP-α-D-glucose -> UDP-α-D-glucose biosynthesis I
Evidence in the reference record: computational

Summary (from the reference record of this pathway):
General Information: UDP-xylose (UDP-Xyl) is a nucleotide sugar involved in the synthesis of diverse plant cell wall hemicellulose (xyloglucan, xylan) and minor plant metabolites. Moreover, UDP-Xyl is required for the synthesis of glycoproteins, animal proteoglycans and fungal polysaccharides (for review see [PMID 12481102]). This Pathway in Plants: In plants, the biosynthesis of UDP-Xyl occurs both in the cytosol and in membrane-bound compartments. The major biosynthesis route occurs through the conversion of UDP-glucose (UDP-Glc). This conversion involves two enzymatic steps: the oxidation of UDP-Glc to UDP-glucuronate (UDP-GlcA) by a UDP-Glc dehydrogenase and the subsequent decarboxylation to UDP-Xyl by a UDP-GlcA decarboxylase. Regulation of these enzymes is important in understanding the partitioning of carbon into hemicellulose away from starch, sucrose and cellulose, which are irreversible processes. Biochemical evidence suggests that the timing of expression of UDP-Glc dehydrogenase and to some extent that of UDP-GlcA decarboxylase may control the flux of carbon into hemicellulose in vascular differentiating tissues. Key Notes on the Enzymes: In plants, two different types of UDP-Glc dehydrogenases have been identified so far: the first type, exemplified by the UDP-Glc dehydrogenase isolated from soybean nodules [PMID 8938413], has a unique catalytic activity towards UDP-Glc (EC 1.1.1.22); the second type exemplified by the mammalian-like tobacco dehydrogenase [PMID 15821883] has dual dehydrogenase activities towards UDP-Glc (EC 1.1.1.22) and ethanol (EC 1.1.1.1). Similarly, biochemical analysis of UDP-glucuronate decarboxylases suggests that this enzyme may come in different forms [PMID 15821883].

Steps:
[UDP-α-D-glucuronate biosynthesis (from UDP-glucose)]
1. UDP-α-D-glucose + H2O + 2 NAD+ => UDP-α-D-glucuronate + 2 NADH + 3 H+ (EC 1.1.1.22; UGD-RXN)
   enzyme: UDP-glucose 6-dehydrogenase, encoded by Zm00022ab050910, Zm00022ab058180, Zm00022ab217070
2. UDP-α-D-glucuronate + H+ => UDP-α-D-xylose + CO2 (EC 4.1.1.35; UDP-GLUCURONATE-DECARBOXYLASE-RXN)
   enzyme: UDP-glucuronate decarboxylase, encoded by Zm00022ab012550, Zm00022ab038930, Zm00022ab056560, Zm00022ab132210, Zm00022ab138930, Zm00022ab150050, Zm00022ab276830, Zm00022ab290310, Zm00022ab352300, Zm00022ab368790, Zm00022ab373680, Zm00022ab402590, Zm00022ab402600, Zm00022ab402820, Zm00022ab449310, Zm00022ab462030, Zm00022ab462040, Zm00022ab463720

Genes (21): Zm00022ab050910, Zm00022ab058180, Zm00022ab217070, Zm00022ab012550, Zm00022ab038930, Zm00022ab056560, Zm00022ab132210, Zm00022ab138930, Zm00022ab150050, Zm00022ab276830, Zm00022ab290310, Zm00022ab352300, Zm00022ab368790, Zm00022ab373680, Zm00022ab402590, Zm00022ab402600, Zm00022ab402820, Zm00022ab449310, Zm00022ab462030, Zm00022ab462040, Zm00022ab463720
